Organism: Oryza sativa ssp. indica
Source: MapMan bin assignment (PLAZA 5.0)

Genes assigned to this bin (1):
- OsR498G0917886400.01

MapMan bin: Vesicle trafficking > post-Golgi trafficking > vesicle tethering > TRAPP-II complex-specific components > component TRAPPC2L
Identifier: 22.3.4.6.3
Parent bin: Vesicle trafficking > post-Golgi trafficking > vesicle tethering > TRAPP-II complex-specific components
